MapMan bin: Cell wall organisation > hemicellulose > xylan > biosynthesis > xylosyltransferase activities > xylosyltransferase (IRX14)
Species: Cardamine hirsuta
Database: MapMan bin assignment (PLAZA 5.0)
Identifier: 21.2.2.1.3.3
Parent bin: Cell wall organisation > hemicellulose > xylan > biosynthesis > xylosyltransferase activities

Genes assigned to this bin (2):
- CARHR280400
- CARHR245620
